Thiamine metabolism - Companilactobacillus heilongjiangensis
KEGG pathway lhi00730
Organism: Companilactobacillus heilongjiangensis (Prokaryotes > Bacteria > Bacilli > Companilactobacillus)
Projected from a reference pathway through KEGG orthologs, so not all of it need apply to this organism.
Class: Metabolism > Metabolism of cofactors and vitamins

[Reactions]
- Adenylyl-[sulfur-carrier protein] => Thiocarboxy-[sulfur-carrier protein]. [Enzyme]-S-sulfanylcysteine + Adenylyl-[sulfur-carrier protein] + Reduced acceptor <=> AMP + Thiocarboxy-[sulfur-carrier protein] + [Enzyme]-cysteine + Acceptor (R07461, EC 2.8.1.4). Catalysed by tRNA uracil 4-sulfurtransferase: JP39_04560.
- 4-Amino-2-methyl-5-(phosphooxymethyl)pyrimidine => 4-Amino-5-hydroxymethyl-2-methylpyrimidine diphosphate. ATP + 4-Amino-2-methyl-5-(phosphooxymethyl)pyrimidine <=> ADP + 4-Amino-5-hydroxymethyl-2-methylpyrimidine diphosphate (R04509, EC 2.7.4.7). Catalysed by hydroxymethylpyrimidine/phosphomethylpyrimidine kinase: JP39_12000.
- Thiamin monophosphate => Thiamine. Thiamin monophosphate + H2O <=> Thiamine + Orthophosphate (R02135, EC 3.1.3.100). Catalysed by ribosome biogenesis GTPase / thiamine phosphate phosphatase: JP39_06955, JP39_07410.
- Thiamine => Thiamin diphosphate. ATP + Thiamine <=> AMP + Thiamin diphosphate (R00619, EC 2.7.6.2). Catalysed by thiamine pyrophosphokinase: JP39_06945.
- 4-Amino-5-hydroxymethyl-2-methylpyrimidine => 4-Amino-2-methyl-5-(phosphooxymethyl)pyrimidine. ATP + 4-Amino-5-hydroxymethyl-2-methylpyrimidine <=> ADP + 4-Amino-2-methyl-5-(phosphooxymethyl)pyrimidine (R03471, EC 2.7.1.49). Catalysed by hydroxymethylpyrimidine/phosphomethylpyrimidine kinase: JP39_12000.
- Thiamin diphosphate => Thiamin monophosphate. Thiamin diphosphate + H2O <=> Thiamin monophosphate + Orthophosphate (R00615, EC 3.6.1.-). Catalysed by ribosome biogenesis GTPase / thiamine phosphate phosphatase: JP39_06955, JP39_07410.
- Thiamin diphosphate => Thiamin triphosphate. Thiamin diphosphate + ADP <=> Thiamin triphosphate + AMP (R11319, EC 2.7.4.3). Catalysed by adenylate kinase: JP39_01980.
- [Enzyme]-cysteine + L-Cysteine => [Enzyme]-S-sulfanylcysteine. [Enzyme]-cysteine + L-Cysteine <=> [Enzyme]-S-sulfanylcysteine + L-Alanine (R07460, EC 2.8.1.7). Catalysed by cysteine desulfurase: JP39_04555, JP39_04710.
